Amino acid metabolism > degradation > branched-chain amino acid > leucine > hydroxymethylglutaryl-CoA lyase
Allium sativum, MapMan bin assignment (PLAZA 5.0)

Identifier: 4.2.7.5.2
Parent bin: Amino acid metabolism > degradation > branched-chain amino acid > leucine

Genes assigned to this bin (2):
- Asa5G05843
- Asa5G05846
